MapMan bin: RNA biosynthesis > RNA polymerase II-dependent transcription > transcription co-activation > MEDIATOR complex > tail module > component MED5/MED24/MED33
Species: Manihot esculenta
Database: MapMan bin assignment (MapMan store resource 540)
Identifier: 15.3.4.4.3.3
Parent bin: RNA biosynthesis > RNA polymerase II-dependent transcription > transcription co-activation > MEDIATOR complex > tail module

Genes assigned to this bin (5):
LOC110611899 LOC110615037 LOC110622505 LOC110611431 LOC110602314
